Oxidative phosphorylation - Haloferax gibbonsii
KEGG pathway hgi00190
Organism: Haloferax gibbonsii (Prokaryotes > Archaea > Methanobacteriota > Haloferax)
The steps and any description are KEGG's general ones. This genome's genes are matched to them by orthology.
Only part of this genome's gene assignments is listed here.
Class: Metabolism > Energy metabolism

[Reactions]
- Succinate + Quinone => Fumarate + Hydroquinone. Quinone + Succinate <=> Hydroquinone + Fumarate (R02164, EC 1.3.5.1). Catalysed by succinate dehydrogenase flavoprotein subunit: ABY42_14065; succinate dehydrogenase iron-sulfur subunit: ABY42_14070.
- Ubiquinone + NADH + H+ => Ubiquinol + NAD+. Ubiquinone + NADH + H+ + 4 H+ <=> Ubiquinol + NAD+ + 4 H+ (R11945, EC 7.1.1.2). Catalysed by NADH-quinone oxidoreductase subunit A: ABY42_04710; NADH-quinone oxidoreductase subunit B: ABY42_04715; NADH-quinone oxidoreductase subunit F: ABY42_16780; NADH-quinone oxidoreductase subunit H: ABY42_04725; NADH-quinone oxidoreductase subunit I: ABY42_04730; NADH-quinone oxidoreductase subunit J: ABY42_04735, ABY42_04740; NADH-quinone oxidoreductase subunit K: ABY42_04745; NADH-quinone oxidoreductase subunit L: ABY42_04750; NADH-quinone oxidoreductase subunit N: ABY42_04760; NADH-quinone oxidoreductase subunit C/D: ABY42_04645, ABY42_04720.

[Other genes on the map]
- ABY42_02135: cytochrome D oxidase subunit I [K00425; EC 7.1.1.7]
- ABY42_02130: cytochrome D ubiquinol oxidase subunit II [K00426; EC 7.1.1.7]
- ABY42_08045: polyphosphate kinase [K00937; EC 2.7.4.1]
- ABY42_13040: polyphosphate kinase [K00937; EC 2.7.4.1]
- ABY42_03465: inorganic pyrophosphatase [K01507; EC 3.6.1.1]
- ABY42_01425: ATP synthase subunit alpha [K02117; EC 7.1.2.2, 7.2.2.1]
- ABY42_01440: ATP synthase subunit D [K02120]
- ABY42_01400: ATP synthase subunit I [K02123]
- ABY42_01405: ATP synthase subunit K [K02124]
- ABY42_04890: protoheme IX farnesyltransferase [K02257; EC 2.5.1.141]
- ABY42_12165: heme A synthase [K02259; EC 1.17.99.9]
- ABY42_04355: cytochrome C oxidase [K02274; EC 7.1.1.9]
- ABY42_04510: cytochrome C oxidase subunit I [K02274; EC 7.1.1.9]
- ABY42_04505: cytochrome C oxidase subunit II [K02275; EC 7.1.1.9]
- ABY42_04895: cytochrome C oxidase subunit II [K02275; EC 7.1.1.9]
- ABY42_08025: cytochrome C oxidase subunit II [K02275; EC 7.1.1.9]
- ABY42_05555: cox-type terminal oxidase subunit III [K02276; EC 7.1.1.9]
- ABY42_08015: hypothetical protein [K02277; EC 7.1.1.9]
- ABY42_06945: NADH dehydrogenase [K03885; EC 1.6.5.9]
- ABY42_07690: NADH dehydrogenase [K03885; EC 1.6.5.9]
- ABY42_16210: NADH dehydrogenase [K03885; EC 1.6.5.9]
- ABY42_08020: cytochrome C oxidase subunit I [K15408; EC 7.1.1.9]
- ABY42_00350: polyphosphate kinase [K22468; EC 2.7.4.34]

[Modules complete in this genome]
- Succinate dehydrogenase, prokaryotes (M00149)
- Cytochrome c oxidase, prokaryotes (M00155)
- V/A-type ATPase, prokaryotes (M00159)
